Clusters of the STRING functional association network
Organism: Diploscapter pachys
Each line gives the genes, then the name.

WR25_26126 (Uncharacterized protein); WR25_20707 (Rho-GAP domain-containing protein); WR25_14066 (Rho-GAP domain-containing protein); WR25_26127 (Uncharacterized protein); WR25_23308 (Uncharacterized protein); WR25_02191 (Uncharacterized protein); WR25_02192 (Uncharacterized protein); WR25_20469 (Uncharacterized protein); WR25_19550 (Rab-GAP TBC domain-containing protein); WR25_07129 (TLDc domain-containing protein); WR25_10597 (Rab-GAP TBC domain-containing protein); WR25_14042 (UDENN domain-containing protein); WR25_16975 (Uncharacterized protein); WR25_16976 (Uncharacterized protein); WR25_20426 (PPM-type phosphatase domain-containing protein); WR25_19612 (Uncharacterized protein); WR25_13435 (Uncharacterized protein); WR25_11803 (Uncharacterized protein); WR25_18478 (Uncharacterized protein); WR25_17817 (Uncharacterized protein); WR25_12590 (Uncharacterized protein); WR25_15181 (Uncharacterized protein); WR25_09579 (Rab-GAP TBC domain-containing protein); WR25_07425 (Rab-GAP TBC domain-containing protein); WR25_10625 (PPM-type phosphatase domain-containing protein); WR25_14544 (UDENN domain-containing protein); WR25_17305 (Arf-GAP domain-containing protein); WR25_00629 (Sodium/hydrogen exchanger); WR25_19822 (Arf-GAP domain-containing protein); WR25_13706 (Kinesin motor domain-containing protein); WR25_05977 (Arf-GAP domain-containing protein); WR25_15614 (Uncharacterized protein); WR25_15612 (Uncharacterized protein) -> Mixed, incl. ArfGAP domain superfamily, and TBC/RABGAPs
WR25_26126 (Uncharacterized protein); WR25_20707 (Rho-GAP domain-containing protein); WR25_14066 (Rho-GAP domain-containing protein); WR25_26127 (Uncharacterized protein); WR25_02191 (Uncharacterized protein); WR25_02192 (Uncharacterized protein); WR25_20469 (Uncharacterized protein); WR25_19550 (Rab-GAP TBC domain-containing protein); WR25_07129 (TLDc domain-containing protein); WR25_10597 (Rab-GAP TBC domain-containing protein); WR25_14042 (UDENN domain-containing protein); WR25_16975 (Uncharacterized protein); WR25_16976 (Uncharacterized protein); WR25_11803 (Uncharacterized protein); WR25_09579 (Rab-GAP TBC domain-containing protein); WR25_07425 (Rab-GAP TBC domain-containing protein); WR25_14544 (UDENN domain-containing protein); WR25_17305 (Arf-GAP domain-containing protein); WR25_19822 (Arf-GAP domain-containing protein); WR25_13706 (Kinesin motor domain-containing protein); WR25_05977 (Arf-GAP domain-containing protein); WR25_15614 (Uncharacterized protein); WR25_15612 (Uncharacterized protein) -> Mixed, incl. ArfGAP domain superfamily, and TBC/RABGAPs
WR25_26126 (Uncharacterized protein); WR25_20707 (Rho-GAP domain-containing protein); WR25_14066 (Rho-GAP domain-containing protein); WR25_26127 (Uncharacterized protein); WR25_02191 (Uncharacterized protein); WR25_02192 (Uncharacterized protein); WR25_16975 (Uncharacterized protein); WR25_16976 (Uncharacterized protein); WR25_17305 (Arf-GAP domain-containing protein); WR25_19822 (Arf-GAP domain-containing protein); WR25_13706 (Kinesin motor domain-containing protein); WR25_05977 (Arf-GAP domain-containing protein); WR25_15614 (Uncharacterized protein); WR25_15612 (Uncharacterized protein) -> Mixed, incl. ArfGAP domain superfamily, and Kinesin-associated
WR25_26126 (Uncharacterized protein); WR25_20707 (Rho-GAP domain-containing protein); WR25_14066 (Rho-GAP domain-containing protein); WR25_26127 (Uncharacterized protein); WR25_16975 (Uncharacterized protein); WR25_16976 (Uncharacterized protein); WR25_15612 (Uncharacterized protein) -> Mixed, incl. ArfGAP ACAP1/2/3-like, and Cell fate determination involved in pattern specification
WR25_02191 (Uncharacterized protein); WR25_02192 (Uncharacterized protein); WR25_17305 (Arf-GAP domain-containing protein); WR25_19822 (Arf-GAP domain-containing protein); WR25_13706 (Kinesin motor domain-containing protein); WR25_05977 (Arf-GAP domain-containing protein) -> SMAP1-like, ArfGAP domain, and Kinesin-associated
WR25_20469 (Uncharacterized protein); WR25_10597 (Rab-GAP TBC domain-containing protein); WR25_09579 (Rab-GAP TBC domain-containing protein); WR25_07425 (Rab-GAP TBC domain-containing protein); WR25_14544 (UDENN domain-containing protein) -> Mixed, incl. DENN domain-containing protein 1A/1B/1C, and Ankyrin repeat binding
WR25_20426 (PPM-type phosphatase domain-containing protein); WR25_19612 (Uncharacterized protein); WR25_13435 (Uncharacterized protein); WR25_18478 (Uncharacterized protein); WR25_17817 (Uncharacterized protein); WR25_10625 (PPM-type phosphatase domain-containing protein) -> Mixed, incl. Cellular pigmentation, and Cytochrome B561-related
WR25_10047 (Uncharacterized protein); WR25_18413 (FYVE_2 domain-containing protein); WR25_10588 (SEC7 domain-containing protein); WR25_14041 (G_PROTEIN_RECEP_F1_2 domain-containing protein); WR25_26420 (Uncharacterized protein); WR25_26751 (SAM_MT_RSMB_NOP domain-containing protein); WR25_22018 (Uncharacterized protein); WR25_22016 (Uncharacterized protein); WR25_26063 (Methyltransferase-like protein); WR25_19405 (Uncharacterized protein); WR25_16075 (UDENN domain-containing protein); WR25_16074 (Uncharacterized protein); WR25_11701 (Methyltransferase-like protein); WR25_09381 (Uncharacterized protein); WR25_06600 (Uncharacterized protein); WR25_25563 (Uncharacterized protein); WR25_17915 (UDENN domain-containing protein); WR25_08547 (Uncharacterized protein); WR25_21184 (Uncharacterized protein); WR25_25501 (Uncharacterized protein); WR25_13106 (Uncharacterized protein); WR25_18271 (Uncharacterized protein); WR25_16341 (Uncharacterized protein); WR25_21846 (Uncharacterized protein); WR25_14884 (WD_REPEATS_REGION domain-containing protein); WR25_25131 (Uncharacterized protein) -> Mixed, incl. dDENN domain, and Positive regulation of intestinal absorption
WR25_18413 (FYVE_2 domain-containing protein); WR25_10588 (SEC7 domain-containing protein); WR25_14041 (G_PROTEIN_RECEP_F1_2 domain-containing protein); WR25_26420 (Uncharacterized protein); WR25_22016 (Uncharacterized protein); WR25_19405 (Uncharacterized protein); WR25_16075 (UDENN domain-containing protein); WR25_16074 (Uncharacterized protein); WR25_09381 (Uncharacterized protein); WR25_06600 (Uncharacterized protein); WR25_17915 (UDENN domain-containing protein); WR25_08547 (Uncharacterized protein); WR25_21184 (Uncharacterized protein) -> Positive regulation of intestinal absorption, and Spontaneous neurotransmitter secretion
WR25_16075 (UDENN domain-containing protein); WR25_16074 (Uncharacterized protein); WR25_06600 (Uncharacterized protein); WR25_17915 (UDENN domain-containing protein); WR25_08547 (Uncharacterized protein) -> Mating, and Globin-like superfamily
WR25_10588 (SEC7 domain-containing protein); WR25_14041 (G_PROTEIN_RECEP_F1_2 domain-containing protein); WR25_26420 (Uncharacterized protein); WR25_22016 (Uncharacterized protein); WR25_21184 (Uncharacterized protein) -> Regulation of acylglycerol transport, and Protein of unknown function DUF4481
WR25_10047 (Uncharacterized protein); WR25_26751 (SAM_MT_RSMB_NOP domain-containing protein); WR25_22018 (Uncharacterized protein); WR25_26063 (Methyltransferase-like protein); WR25_11701 (Methyltransferase-like protein); WR25_25563 (Uncharacterized protein); WR25_25501 (Uncharacterized protein); WR25_13106 (Uncharacterized protein); WR25_16341 (Uncharacterized protein); WR25_21846 (Uncharacterized protein); WR25_14884 (WD_REPEATS_REGION domain-containing protein); WR25_25131 (Uncharacterized protein) -> Mixed, incl. tRNA N(3)-methylcytidine methyltransferase METTL2/6/8-like, and dDENN domain
WR25_26751 (SAM_MT_RSMB_NOP domain-containing protein); WR25_22018 (Uncharacterized protein); WR25_25563 (Uncharacterized protein); WR25_13106 (Uncharacterized protein); WR25_16341 (Uncharacterized protein); WR25_21846 (Uncharacterized protein) -> Mixed, incl. SBF1/SBF2 domain, and tRNA (cytosine) methyltransferase activity
WR25_10047 (Uncharacterized protein); WR25_26063 (Methyltransferase-like protein); WR25_11701 (Methyltransferase-like protein); WR25_25501 (Uncharacterized protein); WR25_14884 (WD_REPEATS_REGION domain-containing protein); WR25_25131 (Uncharacterized protein) -> Methyltransferase type 12, and MABP domain
WR25_07212 (Uncharacterized protein); WR25_04998 (Uncharacterized protein); WR25_05021 (IRS-type PTB domain-containing protein); WR25_23633 (N-acetyltransferase domain-containing protein); WR25_23632 (Uncharacterized protein); WR25_19330 (N-acetyltransferase domain-containing protein); WR25_21410 (N-acetyltransferase domain-containing protein); WR25_03531 (N-acetyltransferase domain-containing protein); WR25_08030 (Rtf2 domain-containing protein); WR25_19553 (Uncharacterized protein); WR25_07118 (N-acetyltransferase domain-containing protein); WR25_10599 (Uncharacterized protein); WR25_00664 (Galactosylgalactosylxylosylprotein 3-beta-glucuronosyltransferase); WR25_11564 (Rtf2 domain-containing protein); WR25_08770 (N-acetyltransferase domain-containing protein); WR25_19782 (N-acetyltransferase domain-containing protein); WR25_20824 (Uncharacterized protein); WR25_23195 (Uncharacterized protein); WR25_21497 (Uncharacterized protein); WR25_04090 (Uncharacterized protein); WR25_12953 (N-acetyltransferase domain-containing protein); WR25_09789 (N-acetyltransferase domain-containing protein); WR25_01010 (N-acetyltransferase domain-containing protein); WR25_02157 (N-acetyltransferase domain-containing protein); WR25_20888 (Uncharacterized protein); WR25_22889 (Uncharacterized protein); WR25_22888 (Uncharacterized protein); WR25_08420 (Uncharacterized protein); WR25_25732 (Uncharacterized protein); WR25_25731 (Uncharacterized protein); WR25_16606 (Uncharacterized protein); WR25_17841 (Uncharacterized protein); WR25_26845 (Uncharacterized protein); WR25_08714 (Uncharacterized protein); WR25_22323 (Uncharacterized protein); WR25_22322 (Uncharacterized protein); WR25_15365 (N-acetyltransferase domain-containing protein); WR25_22642 (N-acetyltransferase domain-containing protein); WR25_19777 (N-acetyltransferase domain-containing protein); WR25_19276 (Uncharacterized protein); WR25_16107 (Sm domain-containing protein); WR25_19275 (Gluconokinase); WR25_04484 (Uncharacterized protein); WR25_24200 (IRS-type PTB domain-containing protein); WR25_05798 (Uncharacterized protein); WR25_13490 (N-acetyltransferase domain-containing protein) -> Mixed, incl. N-terminal protein acetyltransferase complex, and Meiotic DNA double-strand break formation
WR25_05021 (IRS-type PTB domain-containing protein); WR25_23633 (N-acetyltransferase domain-containing protein); WR25_23632 (Uncharacterized protein); WR25_19330 (N-acetyltransferase domain-containing protein); WR25_21410 (N-acetyltransferase domain-containing protein); WR25_03531 (N-acetyltransferase domain-containing protein); WR25_19553 (Uncharacterized protein); WR25_07118 (N-acetyltransferase domain-containing protein); WR25_10599 (Uncharacterized protein); WR25_08770 (N-acetyltransferase domain-containing protein); WR25_19782 (N-acetyltransferase domain-containing protein); WR25_20824 (Uncharacterized protein); WR25_23195 (Uncharacterized protein); WR25_21497 (Uncharacterized protein); WR25_04090 (Uncharacterized protein); WR25_12953 (N-acetyltransferase domain-containing protein); WR25_09789 (N-acetyltransferase domain-containing protein); WR25_01010 (N-acetyltransferase domain-containing protein); WR25_02157 (N-acetyltransferase domain-containing protein); WR25_22889 (Uncharacterized protein); WR25_22888 (Uncharacterized protein); WR25_08420 (Uncharacterized protein); WR25_25732 (Uncharacterized protein); WR25_25731 (Uncharacterized protein); WR25_16606 (Uncharacterized protein); WR25_17841 (Uncharacterized protein); WR25_26845 (Uncharacterized protein); WR25_08714 (Uncharacterized protein); WR25_22323 (Uncharacterized protein); WR25_22322 (Uncharacterized protein); WR25_15365 (N-acetyltransferase domain-containing protein); WR25_22642 (N-acetyltransferase domain-containing protein); WR25_19777 (N-acetyltransferase domain-containing protein); WR25_19276 (Uncharacterized protein); WR25_16107 (Sm domain-containing protein); WR25_19275 (Gluconokinase); WR25_24200 (IRS-type PTB domain-containing protein); WR25_05798 (Uncharacterized protein); WR25_13490 (N-acetyltransferase domain-containing protein) -> N-terminal protein acetyltransferase complex, and Meiotic DNA double-strand break formation
WR25_23633 (N-acetyltransferase domain-containing protein); WR25_23632 (Uncharacterized protein); WR25_21410 (N-acetyltransferase domain-containing protein); WR25_19553 (Uncharacterized protein); WR25_07118 (N-acetyltransferase domain-containing protein); WR25_10599 (Uncharacterized protein); WR25_08770 (N-acetyltransferase domain-containing protein); WR25_19782 (N-acetyltransferase domain-containing protein); WR25_20824 (Uncharacterized protein); WR25_23195 (Uncharacterized protein); WR25_21497 (Uncharacterized protein); WR25_04090 (Uncharacterized protein); WR25_12953 (N-acetyltransferase domain-containing protein); WR25_09789 (N-acetyltransferase domain-containing protein); WR25_01010 (N-acetyltransferase domain-containing protein); WR25_02157 (N-acetyltransferase domain-containing protein); WR25_22889 (Uncharacterized protein); WR25_22888 (Uncharacterized protein); WR25_08420 (Uncharacterized protein); WR25_16606 (Uncharacterized protein); WR25_17841 (Uncharacterized protein); WR25_26845 (Uncharacterized protein); WR25_08714 (Uncharacterized protein); WR25_22323 (Uncharacterized protein); WR25_22322 (Uncharacterized protein); WR25_15365 (N-acetyltransferase domain-containing protein); WR25_22642 (N-acetyltransferase domain-containing protein); WR25_19777 (N-acetyltransferase domain-containing protein); WR25_19276 (Uncharacterized protein); WR25_16107 (Sm domain-containing protein); WR25_19275 (Gluconokinase); WR25_05798 (Uncharacterized protein); WR25_13490 (N-acetyltransferase domain-containing protein) -> N-terminal protein acetyltransferase complex, and Meiotic DNA double-strand break formation
WR25_23633 (N-acetyltransferase domain-containing protein); WR25_23632 (Uncharacterized protein); WR25_21410 (N-acetyltransferase domain-containing protein); WR25_19553 (Uncharacterized protein); WR25_07118 (N-acetyltransferase domain-containing protein); WR25_10599 (Uncharacterized protein); WR25_08770 (N-acetyltransferase domain-containing protein); WR25_19782 (N-acetyltransferase domain-containing protein); WR25_20824 (Uncharacterized protein); WR25_04090 (Uncharacterized protein); WR25_09789 (N-acetyltransferase domain-containing protein); WR25_01010 (N-acetyltransferase domain-containing protein); WR25_02157 (N-acetyltransferase domain-containing protein); WR25_22889 (Uncharacterized protein); WR25_22888 (Uncharacterized protein); WR25_26845 (Uncharacterized protein); WR25_08714 (Uncharacterized protein); WR25_22323 (Uncharacterized protein); WR25_22322 (Uncharacterized protein); WR25_15365 (N-acetyltransferase domain-containing protein); WR25_19276 (Uncharacterized protein); WR25_16107 (Sm domain-containing protein); WR25_19275 (Gluconokinase); WR25_13490 (N-acetyltransferase domain-containing protein) -> N-terminal protein acetyltransferase complex
WR25_23633 (N-acetyltransferase domain-containing protein); WR25_21410 (N-acetyltransferase domain-containing protein); WR25_19553 (Uncharacterized protein); WR25_07118 (N-acetyltransferase domain-containing protein); WR25_10599 (Uncharacterized protein); WR25_08770 (N-acetyltransferase domain-containing protein); WR25_09789 (N-acetyltransferase domain-containing protein); WR25_26845 (Uncharacterized protein); WR25_08714 (Uncharacterized protein); WR25_15365 (N-acetyltransferase domain-containing protein); WR25_19276 (Uncharacterized protein); WR25_19275 (Gluconokinase) -> N-terminal protein acetyltransferase complex
WR25_19553 (Uncharacterized protein); WR25_07118 (N-acetyltransferase domain-containing protein); WR25_10599 (Uncharacterized protein); WR25_09789 (N-acetyltransferase domain-containing protein); WR25_15365 (N-acetyltransferase domain-containing protein) -> NatA complex
WR25_23633 (N-acetyltransferase domain-containing protein); WR25_26845 (Uncharacterized protein); WR25_08714 (Uncharacterized protein); WR25_19276 (Uncharacterized protein); WR25_19275 (Gluconokinase) -> NatB complex
WR25_19782 (N-acetyltransferase domain-containing protein); WR25_20824 (Uncharacterized protein); WR25_04090 (Uncharacterized protein); WR25_01010 (N-acetyltransferase domain-containing protein); WR25_02157 (N-acetyltransferase domain-containing protein); WR25_22889 (Uncharacterized protein); WR25_22888 (Uncharacterized protein); WR25_22323 (Uncharacterized protein); WR25_22322 (Uncharacterized protein); WR25_16107 (Sm domain-containing protein); WR25_13490 (N-acetyltransferase domain-containing protein) -> NatC complex, and Transcriptional regulator MarR-type, conserved site
WR25_01010 (N-acetyltransferase domain-containing protein); WR25_02157 (N-acetyltransferase domain-containing protein); WR25_22888 (Uncharacterized protein); WR25_22323 (Uncharacterized protein); WR25_16107 (Sm domain-containing protein) -> NatC complex
WR25_23195 (Uncharacterized protein); WR25_21497 (Uncharacterized protein); WR25_08420 (Uncharacterized protein); WR25_17841 (Uncharacterized protein); WR25_05798 (Uncharacterized protein) -> Meiotic DNA double-strand break formation
WR25_05021 (IRS-type PTB domain-containing protein); WR25_19330 (N-acetyltransferase domain-containing protein); WR25_03531 (N-acetyltransferase domain-containing protein); WR25_25732 (Uncharacterized protein); WR25_24200 (IRS-type PTB domain-containing protein) -> FRS2, PTB domain, and N-acetyltransferase 9-like
WR25_07212 (Uncharacterized protein); WR25_04998 (Uncharacterized protein); WR25_08030 (Rtf2 domain-containing protein); WR25_00664 (Galactosylgalactosylxylosylprotein 3-beta-glucuronosyltransferase); WR25_11564 (Rtf2 domain-containing protein); WR25_20888 (Uncharacterized protein); WR25_04484 (Uncharacterized protein) -> Mixed, incl. DNA replication termination, and Folate-sensitive fragile site protein Fra10Ac1
WR25_10405 (CBFD_NFYB_HMF domain-containing protein); WR25_16483 (Uncharacterized protein); WR25_14687 (Uncharacterized protein); WR25_13342 (RING-type domain-containing protein); WR25_26731 (MFS domain-containing protein); WR25_26757 (CBFD_NFYB_HMF domain-containing protein); WR25_07786 (RING-type domain-containing protein); WR25_04941 (Uncharacterized protein); WR25_04942 (ML domain-containing protein); WR25_11997 (CBFD_NFYB_HMF domain-containing protein); WR25_18891 (RING-type domain-containing protein); WR25_02852 (Uncharacterized protein); WR25_14547 (Uncharacterized protein); WR25_15390 (MFS domain-containing protein); WR25_20279 (RTP1_C1 domain-containing protein); WR25_20226 (DRY_EERY domain-containing protein); WR25_14928 (CBFD_NFYB_HMF domain-containing protein); WR25_07642 (DRY_EERY domain-containing protein) -> Mixed, incl. Negative cofactor 2 complex, and TANGO6/Rtp1
WR25_10405 (CBFD_NFYB_HMF domain-containing protein); WR25_16483 (Uncharacterized protein); WR25_14687 (Uncharacterized protein); WR25_26757 (CBFD_NFYB_HMF domain-containing protein); WR25_11997 (CBFD_NFYB_HMF domain-containing protein); WR25_14928 (CBFD_NFYB_HMF domain-containing protein) -> Negative cofactor 2 complex, and Mot1, central domain
WR25_13379 (Uncharacterized protein); WR25_15689 (ANK_REP_REGION domain-containing protein); WR25_10250 (CX domain-containing protein); WR25_12848 (ANK_REP_REGION domain-containing protein); WR25_23065 (Uncharacterized protein); WR25_23050 (Uncharacterized protein); WR25_18044 (Uncharacterized protein); WR25_22002 (Uncharacterized protein); WR25_25787 (Uncharacterized protein); WR25_22393 (Thioredoxin domain-containing protein); WR25_21364 (Uncharacterized protein); WR25_07505 (Uncharacterized protein); WR25_08581 (Uncharacterized protein); WR25_25828 (Uncharacterized protein); WR25_18790 (Uncharacterized protein); WR25_01660 (Epimerase domain-containing protein); WR25_10559 (Uncharacterized protein); WR25_23533 (Uncharacterized protein); WR25_06518 (Uncharacterized protein); WR25_12130 (Uncharacterized protein); WR25_08725 (Uncharacterized protein); WR25_11187 (Uncharacterized protein); WR25_11178 (Epimerase domain-containing protein); WR25_02365 (Uncharacterized protein); WR25_26828 (Uncharacterized protein); WR25_13848 (Uncharacterized protein); WR25_06964 (ANK_REP_REGION domain-containing protein); WR25_13902 (Uncharacterized protein); WR25_25857 (GMC_OxRdtase_N domain-containing protein); WR25_16224 (Uncharacterized protein); WR25_13464 (Uncharacterized protein); WR25_16244 (CX domain-containing protein); WR25_16953 (ANK_REP_REGION domain-containing protein); WR25_24009 (Uncharacterized protein); WR25_12807 (Uncharacterized protein); WR25_23990 (Uncharacterized protein); WR25_17269 (Uncharacterized protein); WR25_13010 (Uncharacterized protein); WR25_03358 (Uncharacterized protein); WR25_22236 (Uncharacterized protein); WR25_12341 (Miff domain-containing protein); WR25_25110 (Epimerase domain-containing protein); WR25_17643 (Uncharacterized protein); WR25_04524 (Uncharacterized protein); WR25_07223 (Uncharacterized protein); WR25_23549 (Uncharacterized protein); WR25_06812 (Uncharacterized protein); WR25_15428 (Uncharacterized protein); WR25_17733 (Uncharacterized protein); WR25_16695 (Uncharacterized protein); WR25_22089 (Uncharacterized protein); WR25_09813 (Uncharacterized protein); WR25_23157 (Uncharacterized protein); WR25_15629 (Aldedh domain-containing protein); WR25_17699 (Uncharacterized protein); WR25_18276 (Uncharacterized protein) -> Mixed, incl. Short-chain dehydrogenase/reductase SDR, and Sodium-dependent phosphate transport
WR25_13342 (RING-type domain-containing protein); WR25_26731 (MFS domain-containing protein); WR25_18891 (RING-type domain-containing protein); WR25_02852 (Uncharacterized protein); WR25_14547 (Uncharacterized protein); WR25_15390 (MFS domain-containing protein); WR25_07642 (DRY_EERY domain-containing protein) -> Mixed, incl. Protein spinster-like, and Suppressor of white apricot
WR25_13379 (Uncharacterized protein); WR25_15689 (ANK_REP_REGION domain-containing protein); WR25_10250 (CX domain-containing protein); WR25_12848 (ANK_REP_REGION domain-containing protein); WR25_23050 (Uncharacterized protein); WR25_18044 (Uncharacterized protein); WR25_22002 (Uncharacterized protein); WR25_22393 (Thioredoxin domain-containing protein); WR25_07505 (Uncharacterized protein); WR25_25828 (Uncharacterized protein); WR25_18790 (Uncharacterized protein); WR25_01660 (Epimerase domain-containing protein); WR25_10559 (Uncharacterized protein); WR25_23533 (Uncharacterized protein); WR25_06518 (Uncharacterized protein); WR25_12130 (Uncharacterized protein); WR25_08725 (Uncharacterized protein); WR25_11187 (Uncharacterized protein); WR25_11178 (Epimerase domain-containing protein); WR25_02365 (Uncharacterized protein); WR25_26828 (Uncharacterized protein); WR25_13848 (Uncharacterized protein); WR25_06964 (ANK_REP_REGION domain-containing protein); WR25_13902 (Uncharacterized protein); WR25_25857 (GMC_OxRdtase_N domain-containing protein); WR25_16224 (Uncharacterized protein); WR25_13464 (Uncharacterized protein); WR25_16244 (CX domain-containing protein); WR25_16953 (ANK_REP_REGION domain-containing protein); WR25_24009 (Uncharacterized protein); WR25_23990 (Uncharacterized protein); WR25_17269 (Uncharacterized protein); WR25_13010 (Uncharacterized protein); WR25_03358 (Uncharacterized protein); WR25_22236 (Uncharacterized protein); WR25_12341 (Miff domain-containing protein); WR25_25110 (Epimerase domain-containing protein); WR25_17643 (Uncharacterized protein); WR25_04524 (Uncharacterized protein); WR25_07223 (Uncharacterized protein); WR25_23549 (Uncharacterized protein); WR25_15428 (Uncharacterized protein); WR25_17733 (Uncharacterized protein); WR25_16695 (Uncharacterized protein); WR25_22089 (Uncharacterized protein); WR25_09813 (Uncharacterized protein); WR25_23157 (Uncharacterized protein); WR25_15629 (Aldedh domain-containing protein); WR25_17699 (Uncharacterized protein); WR25_18276 (Uncharacterized protein) -> Mixed, incl. Short-chain dehydrogenase/reductase SDR, and Sodium-dependent phosphate transport
